Organism: Oryza brachyantha
Source: MapMan bin assignment (PLAZA 5.0)

Genes assigned to this bin (3):
- LOC102715663 (cyclin-dependent kinase C-1)
- OB01G53630
- LOC102702679 (cyclin-dependent kinase C-3)

MapMan bin: RNA biosynthesis > RNA polymerase II-dependent transcription > RNA polymerase-II phosphorylation/dephosphorylation > CTDK-I protein kinase complex > catalytic component CDKC-1/CTK1
Identifier: 15.3.2.1.1
Parent bin: RNA biosynthesis > RNA polymerase II-dependent transcription > RNA polymerase-II phosphorylation/dephosphorylation > CTDK-I protein kinase complex
